Organism: Dictyobacter aurantiacus. Proteins placed by automatic annotation (unreviewed entries).

Sub-pathway: FAD from FMN
Step 1 of 1: FAD synthase (EC 2.7.7.2); riboflavin kinase (EC 2.7.1.26). Genes: KDAU_35440 (A0A401ZH48)
  FMN + ATP + H(+) = FAD + diphosphate [RHEA:17237]
  riboflavin + ATP = FMN + ADP + H(+) [RHEA:14357]

Pathway: FAD biosynthesis (cofactor biosynthesis) in Dictyobacter aurantiacus.
